DTTP biosynthesis in Methanobacterium lacus

Class: Pyrimidine metabolism. Proteins placed by automatic annotation (unreviewed entries).

Other members. Genes: thyA (Metbo_2196, F0TCE3)
